Organism: Brevibacillus fortis. Proteins placed by automatic annotation (unreviewed entries).

Other members. Genes: C7R93_25375 (A0A2P7UMT5), C7R93_15655 (A0A2P7V6F7)

Pathway: butanoate metabolism (lipid metabolism) in Brevibacillus fortis.
